# Sutcliffiella horikoshii 20a

Carbohydrate-active enzymes of this genome, by CAZy family (locus or protein name [GenBank protein]).
Taxonomy ID: 79883
Lineage: cellular organisms; Bacteria; Bacillati; Bacillota; Bacilli; Bacillales; Bacillaceae; Sutcliffiella
Glycoside Hydrolases (GH) in 27 proteins; GlycosylTransferases (GT) in 40 proteins; Carbohydrate Esterases (CE) in 4 proteins; Carbohydrate-Binding Modules (CBM) in 19 proteins

GH1 (1): B4U37_18160 [ART77836.1]
GH3 (2): B4U37_04415 [ART78538.1]; B4U37_18745 [ART77947.1]
GH4 (1): B4U37_04255 [ART75302.1]
GH13 (5): B4U37_05725 [ART78547.1]; B4U37_08845 [ART76138.1]; B4U37_14530 [ART77187.1]; B4U37_06880 [ART75769.1]; B4U37_08850 [ART76139.1]
GH16+CBM4+CBM4+CBM4+CBM4 (1): B4U37_18140 [ART77832.1]
GH18 (1): B4U37_14035 [ART77099.1]
GH23 (1): B4U37_07180 [ART75824.1]
GH30 (1): B4U37_18145 [ART77833.1]
GH31 (1): B4U37_05755 [ART78548.1]
GH32 (1): B4U37_20795 [ART78338.1]
GH35 (1): B4U37_18705 [ART77939.1]
GH94 (1): B4U37_18740 [ART77946.1]
GH171 (1): B4U37_04410 [ART75327.1]
GH176 (1): B4U37_07710 [ART75922.1]
GH193 (1): B4U37_10895 [ART76515.1]
GH194 (1): B4U37_11195 [ART76570.1]
GHnc (1): B4U37_07235 [ART75834.1]
GT2 (11): B4U37_06825 [ART75759.1]; B4U37_19835 [ART78151.1]; B4U37_08705 [ART76112.1]; B4U37_19320 [ART78055.1]; B4U37_10410 [ART76426.1]; B4U37_19360 [ART78063.1]; B4U37_07265 [ART75840.1]; B4U37_17785 [ART77766.1]; B4U37_20080 [ART78200.1]; B4U37_20070 [ART78198.1]; B4U37_19700 [ART78126.1]
GT2+GT4 (2): B4U37_19485 [ART78694.1]; B4U37_19490 [ART78087.1]
GT4 (9): B4U37_19500 [ART78089.1]; B4U37_20100 [ART78204.1]; B4U37_17400 [ART77720.1]; B4U37_17800 [ART77769.1]; B4U37_19370 [ART78065.1]; B4U37_14970 [ART77269.1]; B4U37_19495 [ART78088.1]; B4U37_19365 [ART78064.1]; B4U37_12665 [ART76842.1]
GT5 (1): B4U37_17610 [ART77758.1]
GT28 (2): B4U37_14835 [ART77243.1]; B4U37_12305 [ART76775.1]
GT35 (1): B4U37_17605 [ART77757.1]
GT51 (5): B4U37_12595 [ART76829.1]; B4U37_06480 [ART78557.1]; B4U37_06105 [ART75625.1]; B4U37_20620 [ART78303.1]; B4U37_16975 [ART77644.1]
GT119 (4): B4U37_09485 [ART76258.1]; B4U37_18210 [ART77846.1]; B4U37_18215 [ART77847.1]; B4U37_01135 [ART74747.1]
GT121 (1): B4U37_17805 [ART77770.1]
GTnc (2): B4U37_19355 [ART78062.1]; B4U37_07260 [ART75839.1]
CE4 (2): B4U37_00880 [ART74713.1]; B4U37_04480 [ART78539.1]
CE9 (1): B4U37_08755 [ART76121.1]
CE14 (1): B4U37_12670 [ART76843.1]
CBM34+GH13 (1): B4U37_06860 [ART75766.1]
CBM41+GH13+CBM41+CBM41+CBM48+GH13 (1): B4U37_19775 [ART78141.1]
CBM48+GH13 (1): B4U37_17625 [ART78681.1]
CBM50 (6): B4U37_08740 [ART76118.1]; B4U37_08880 [ART76145.1]; B4U37_14900 [ART77256.1]; B4U37_12980 [ART76901.1]; B4U37_16145 [ART77488.1]; B4U37_11495 [ART76625.1]
CBM50+CBM50 (2): B4U37_07570 [ART75896.1]; B4U37_08905 [ART76150.1]
CBM50+CBM50+CBM50 (1): B4U37_08115 [ART75997.1]
CBM50+CBM50+CBM50+CBM50 (2): B4U37_08355 [ART76043.1]; B4U37_01225 [ART74765.1]
CBM50+CBM50+GH18 (1): B4U37_00115 [ART74575.1]
CBM68+CBM48+GH13 (1): B4U37_17140 [ART77673.1]